Siroheme biosynthesis in Acinetobacter kyonggiensis

Class: Porphyrin-containing compound metabolism. Proteins placed by automatic annotation (unreviewed entries).

Sub-pathway: precorrin-2 from uroporphyrinogen III
Step 1 of 1: uroporphyrinogen-III C-methyltransferase (EC 2.1.1.107); sirohydrochlorin ferrochelatase (EC 4.99.1.4); precorrin-2 dehydrogenase (EC 1.3.1.76). Genes: cysG (SAMN05421643_105191, A0A1H3I2P2)
  uroporphyrinogen III + 2 S-adenosyl-L-methionine = precorrin-2 + 2 S-adenosyl-L-homocysteine + H(+) [RHEA:32459]
  siroheme + 2 H(+) = sirohydrochlorin + Fe(2+) [RHEA:24360]
  precorrin-2 + NAD(+) = sirohydrochlorin + NADH + 2 H(+) [RHEA:15613]
